L-leucine biosynthesis in Flavobacterium luteum

Class: Amino-acid biosynthesis. Proteins placed by automatic annotation (unreviewed entries).

Sub-pathway: L-leucine from 3-methyl-2-oxobutanoate
Step 2 of 4: 3-isopropylmalate dehydratase (EC 4.2.1.33). Genes: leuC (F6464_08210, A0A7J5AF21), leuD (F6464_08215, A0A7J5AFA4)
  (2R,3S)-3-isopropylmalate = (2S)-2-isopropylmalate [RHEA:32287]
Step 3 of 4: 3-isopropylmalate dehydrogenase (EC 1.1.1.85). Genes: leuB (F6464_08225, A0A7J5AF55), leuB (F6464_04520, A0A7J5AGM0)
  (2R,3S)-3-isopropylmalate + NAD(+) = 4-methyl-2-oxopentanoate + CO2 + NADH [RHEA:32271]
